Organism: Fonsecaea monophora. Proteins placed by automatic annotation (unreviewed entries).

Sub-pathway: protoheme from protoporphyrin-IX
Step 1 of 1: protoporphyrin ferrochelatase (EC 4.98.1.1). Genes: AYO21_07421 (A0A177F3X6)
  heme b + 2 H(+) = protoporphyrin IX + Fe(2+) [RHEA:22584]

Pathway: protoheme biosynthesis (porphyrin-containing compound metabolism) in Fonsecaea monophora.
